A KEGG organism pathway
Organism: Odobenus rosmarus divergens (Pacific walrus) (Eukaryotes > Animals > Mammals > Carnivora)
Genes are placed on KEGG's reference pathway by orthology. The organism may not use every step.

Genes:
* DAG1 (101385379): dystroglycan 1 [K06265]
* TFRC (101370739): transferrin receptor protein 1 [K06503]
* LAMP1 (101367700): lysosome-associated membrane glycoprotein 1 isoform X1 [K06528]
* LAMP2 (101377327): lysosome-associated membrane glycoprotein 2 isoform X1 [K06528]
* CD209 (101383340): CD209 antigen isoform X1 [K06563]
* NRP2 (101370919): neuropilin 2 [K06819]
* MYH14 (101368559): myosin-14 isoform X1 [K10352]
* MYH9 (101370600): myosin-9 isoform X2 [K10352]
* MYH11 (101374528): myosin-11 isoform X2 [K10352]
* MYH10 (101376422): myosin-10 isoform X2 [K10352]
* PCDH20 (101363082): protocadherin delta 1 [K16498]
* PCDH1 (101366367): protocadherin delta 1 [K16498]
* PCDH11X (101369191): protocadherin delta 1 [K16498]
* PCDH7 (101381464): protocadherin delta 1 [K16498]
* PCDH9 (101382484): protocadherin delta 1 [K16498]

This pathway is Virion - Lassa virus and SFTS virus - Odobenus rosmarus divergens (Pacific walrus).
KEGG pathway oro03273
Class: Genetic Information Processing > Information processing in viruses
